Protein biosynthesis > organelle machinery > mitochondrial ribosome > small ribosomal subunit proteome > component mtRPS16
Punica granatum, MapMan bin assignment (PLAZA 5.0)

Identifier: 17.7.1.2.14
Parent bin: Protein biosynthesis > organelle machinery > mitochondrial ribosome > small ribosomal subunit proteome

Genes assigned to this bin (1):
- PGR102G2971
